Methionine biosynthesis in Candidatus Tenderia electrophaga

Genome GCA_001447805.1 (Gammaproteobacteria); 7 of 10 orthologous groups present.

- ThrA, Homoserine dehydrogenase (COG0460; EC 1.1.1.3): Tel_06375 (ALP52809.1, 437 aa)
  (1) L-homoserine + NAD(+) = L-aspartate 4-semialdehyde + NADH + H(+). (2) L-homoserine + NADP(+) = L-aspartate 4-semialdehyde + NADPH + H(+)
- MetA, Homoserine O-succinyltransferase (COG1897; EC 2.3.1.46): Tel_03000 (ALP52196.1, 356 aa)
  L-homoserine + succinyl-CoA = O-succinyl-L-homoserine + CoA
- MetC, Cystathionine gamma-synthase (COG0626; EC 2.5.1.48): Tel_13335 (ALP54033.1, 395 aa)
  O-succinyl-L-homoserine + L-cysteine = L,L-cystathionine + succinate + H(+)
- MetH1, Methionine synthase I (cobalamin-dependent), methyltransferase domain (COG0646; EC 2.1.1.13): Tel_01665 (ALP51946.1, 1225 aa)
  (6S)-5-methyl-5,6,7,8-tetrahydrofolate + L-homocysteine = (6S)-5,6,7,8-tetrahydrofolate + L-methionine
- MetH2, Methionine synthase I, cobalamin-binding domain (COG1410; EC 2.1.1.13): Tel_01665 (ALP51946.1, 1225 aa), Tel_05980 (ALP52736.1, 304 aa)
  (6S)-5-methyl-5,6,7,8-tetrahydrofolate + L-homocysteine = (6S)-5,6,7,8-tetrahydrofolate + L-methionine
- MetK, S-adenosylmethionine synthetase (COG0192; EC 2.5.1.6): Tel_13830 (ALP54126.1, 386 aa)
  L-methionine + ATP + H2O = S-adenosyl-L-methionine + phosphate + diphosphate
- MetK2, Archaeal S-adenosylmethionine synthetase (COG1812; EC 2.5.1.6): Tel_07270 (ALP52971.1, 401 aa)
  L-methionine + ATP + H2O = S-adenosyl-L-methionine + phosphate + diphosphate
Not found in this genome: MET2 (COG2021), MET17 (COG2873), MetE (COG0620)
